AGORA2 Yersinia bercovieri ATCC 43970: genome-scale metabolic model of Yersinia bercovieri ATCC 43970 (version 2.01)
AGORA2 reconstructs the metabolism of human-associated microbes: drafts from KBase/ModelSEED refined with the DEMETER pipeline (Heinken et al. 2023, PMID 36658342).

The model has 1771 reactions, 1489 metabolites and 876 genes. Metabolites by compartment: cytosol 1169, extracellular space 160, periplasm 160.

Subsystems (reactions, genes):
- Transport, periplasmatic: 338, 0
- Glycerophospholipid metabolism: 192, 29
- Exchange/demand reaction: 178, 99
- Fatty acid synthesis: 122, 13
- Nucleotide interconversion: 82, 50
- Cell wall biosynthesis: 37, 26
- Arginine and proline metabolism: 34, 39
- Vitamin B12 metabolism: 34, 36
- Folate metabolism: 32, 25
- Glycolysis/gluconeogenesis: 31, 39
- Lipopolysaccharide biosynthesis: 30, 19
- Valine, leucine, and isoleucine metabolism: 28, 25
- Reactions with no subsystem: 27, 7
- Methionine and cysteine metabolism: 26, 29
- Pyrimidine synthesis: 24, 19
- Ubiquinone and other terpenoid-quinone biosynthesis: 23, 18
- Pentose phosphate pathway: 23, 24
- Citric acid cycle: 22, 30
- Pyruvate metabolism: 21, 30
- Glycine, serine, alanine, and threonine metabolism: 20, 27
- Biotin metabolism: 19, 11
- NAD metabolism: 19, 23
- Peptide metabolism: 18, 6
- Starch and sucrose metabolism: 18, 14
- Histidine metabolism: 18, 15
- Fructose and mannose metabolism: 17, 18
- Aminosugar metabolism: 16, 18
- Pentose and glucuronate interconversions: 15, 17
- Phenylalanine metabolism: 15, 20
- Pyrimidine catabolism: 15, 11
- Vitamin B2 metabolism: 14, 13
- Terpenoid backbone biosynthesis: 14, 8
- CoA synthesis: 13, 11
- Vitamin B6 metabolism: 13, 12
- Tryptophan metabolism: 13, 15
- Purine synthesis: 13, 11
- Thiamine metabolism: 13, 13
- Propanoate metabolism: 11, 16
- Purine catabolism: 11, 9
- Alanine and aspartate metabolism: 11, 16
- Glutamate metabolism: 10, 15
- Lysine metabolism: 9, 9
- Fatty acid oxidation: 9, 8
- Heme synthesis: 9, 8
- Glyoxylate and dicarboxylate metabolism: 9, 11
- Glutathione metabolism: 8, 11
- Urea cycle: 8, 10
- Galactose metabolism: 8, 10
- Tyrosine metabolism: 7, 11
- Drug metabolism: 7, 1
- Sulfur metabolism: 7, 10
- Ascorbate and aldarate metabolism: 5, 6
- Inositol phosphate metabolism: 5, 3
- Unassigned: 5, 4
- Nucleotide salvage pathway: 4, 4
- Cholesterol metabolism: 4, 3
- Butanoate metabolism: 3, 3
- Methane metabolism: 3, 2
- Others: 3, 3
- Selenoamino acid metabolism: 3, 3
- Aminobenzoate degradation: 2, 2
- Beta-alanine metabolism: 2, 2
- Nucleotide sugar metabolism: 2, 2
- tRNA Charging: 2, 2
- Nitrogen metabolism: 2, 1
- CoA catabolism: 2, 2
- ROS detoxification: 2, 4
- Benzoate degradation: 1, 1
- Heparan sulfate degradation: 1, 1
- Tetrahydrobiopterin metabolism: 1, 1
- Miscellaneous: 1, 2
- Squalene and cholesterol synthesis: 1, 1
- Oxidative phosphorylation: 1, 1
- Plant polysaccharide degradation: 1, 1
- Vitamin A metabolism: 1, 3
- Lipoate metabolism: 1, 2
- Carbon fixation in photosynthetic organisms: 1, 1
- Bile acid synthesis: 1, 3

Biomass reaction biomass336: 0.0030965 10-Formyltetrahydrofolate + 0.0030965 2-Demethylmenaquinone 8 + 0.0030965 5-Methyltetrahydrofolate + 0.0030965 acyl carrier protein + 0.025011 Peptidoglycan polymer (n subunits) + 0.0030965 Adenosylcobalamin + 0.42793 L-alanine + 0.0030965 S-Adenosyl-L-methionine + 0.2467 L-arginine + 0.20083 L-asparagine + 0.20083 L-aspartate + 40.1102 ATP + 0.0030965 calcium(2+) + 0.0030965 Chloride + 0.010648 cardiolipin (tetraoctadecanoyl, n-C18:0) + 0.010648 cardiolipin (14-methyl-hexadecanoyl, anteiso-C17) + 0.010648 cardiolipin (15-methyl-hexadecanoyl, iso-C17) + 0.0030965 Coenzyme A + 0.0030965 Co2+ + 0.025011 core oligosaccharide lipid A + 0.084104 CTP + 0.0030965 Cu2+ + 0.076146 L-cysteine + 0.016376 dATP + 0.015666 dCTP + 0.015666 dGTP + DNA replication + 0.02504 dTDP-L-rhamnose + 0.016376 dTTP + 0.0030965 Flavin adenine dinucleotide oxidized + 0.0030965 Fe2+ + 0.0030965 Fe3+ + 0.21909 L-glutamine + 0.21909 L-glutamate + 0.50987 Glycine + 0.0030965 Reduced glutathione + 0.13541 GTP + 35.5403 Water + 0.079264 L-histidine + 0.2418 L-isoleucine + 0.0030965 potassium + 0.02504 KDO(2)-lipid IV(A) with laurate + 0.37539 L-leucine + 0.28544 L-lysine + 0.1278 L-methionine + 0.0030965 magnesium + 0.0030965 Mn2+ + 0.0030965 Menaquinone 8 + 0.0030965 Nicotinamide adenine dinucleotide + 0.0030965 Nicotinamide adenine dinucleotide phosphate + 0.010648 phosphatidylethanolamine (dioctadecanoyl, n-C18:0) + 0.010648 Phosphatidylethanolamine (14-methyl-hexadecanoyl, anteiso-C17) + 0.010648 Phosphatidylethanolamine (15-methyl-hexadecanoyl, iso-C17) + 0.010648 Phosphatidylglycerol (dioctadecanoyl, n-C18:0) + 0.010648 Phosphatidylglycerol (14-methyl-hexadecanoyl, anteiso-C17) + 0.010648 Phosphatidylglycerol (15-methyl-hexadecanoyl, iso-C17) + 0.15452 L-phenylalanine + 0.0030965 Protoheme + 0.18435 L-proline + Protein biosynthesis + 0.0030965 Putrescine + 0.0030965 Pyridoxal 5-phosphate + 0.0030965 Ubiquinone-8 + 0.0030965 Riboflavin + RNA transcription + 0.17946 L-serine + 0.0030965 Siroheme + 0.0030965 sulfate + 0.0030965 Spermidine + 0.0030965 5,6,7,8-Tetrahydrofolate + 0.0030965 Thiamine diphosphate + 0.21107 L-threonine + 0.047202 L-tryptophan + 0.12068 L-tyrosine + 0.025011 Undecaprenyl diphosphate + 0.090832 UTP + 0.35223 L-valine + 0.0030965 Zinc => 0.025011 Peptidoglycan polymer (n-1 subunits) + 40 ADP + 0.0030965 apoprotein + Produced biomass + 0.0030965 Cobinamide + 0.0030965 5,6-Dimethylbenzimidazole + 40 proton + 39.9969 hydrogenphosphate + 0.4846 Diphosphate